1206741.4 (emmamglass/ProbioticsAndWomensHealth): Amino sugar and nucleotide sugar metabolism
Organism: Nocardia concava NBRC 100430
18 reactions and 32 genes.
The model file names no subsystems; reactions are grouped by the subsystem or pathway that their identifiers have in BiGG, VMH, KEGG or MetaCyc, so a group may be only a fragment of its pathway.
Gene identifiers with a prefix, such as rmg:Rhom172_1941, appear to be sequence matches in KEGG and can belong to other species.

- Chitobiose + H2O <=> 2 N-Acetyl-beta-D-glucosamine in the cytosol. chitobiose N-acetylglucosaminohydrolase (EC 3.2.1.52), encoded by rmg:Rhom172_1941 or nsr:NS506_01060 or aaxa:NCTC10138_00181 or sru:SRU_0372 or nah:F5544_40155 or rbar:AWN76_000305 or rmr:Rmar_0925.
- N-Acetyl-beta-D-glucosamine + Protein N-pros-phosphohistidine <=> N-Acetyl-D-glucosamine 6-phosphate + Protein histidine in the cytosol. Protein-N(pai)-phosphohistidine:sugar N(pai)-phosphotransferase (EC 2.7.1.69), encoded by nsr:NS506_04218 or nsr:NS506_04219.
- N-Acetyl-D-glucosamine 6-phosphate + H2O <=> Acetate + D-Glucosamine phosphate in the cytosol. N-Acetyl-D-glucosamine-6-phosphate amidohydrolase (EC 3.5.1.25), encoded by ssyi:EKG83_45700 or ntp:CRH09_37330 or nsr:NS506_04222 or phw:G7075_16130.
- D-Glucosamine phosphate + H2O <=> 6-O-phosphonato-beta-D-fructofuranose + NH3 in the cytosol. D-Glucosamine-6-Phosphate Aminohydrolase (Ketol Isomerizing) (EC 3.5.99.6), encoded by nsr:NS506_04223.
- D-Glucosamine phosphate <=> D-Glucosamine1-phosphate in the cytosol. Phosphoglucosamine Mutase (EC 5.4.2.10), encoded by nsr:NS506_07465.
- Acetyl-CoA + D-Glucosamine1-phosphate => CoA + H+ + N-Acetyl-D-glucosamine1-phosphate in the cytosol. Glucosamine-1-Phosphate N-Acetyltransferase (EC 2.3.1.157), encoded by nsr:NS506_01665.
- N-Acetyl-D-glucosamine1-phosphate + UTP <=> PPi + UDP-N-acetylglucosamine in the cytosol. Udp-N-Acetylglucosamine Diphosphorylase (EC 2.7.7.23), encoded by nsr:NS506_01665.
- UDP-N-acetylglucosamine + Phosphoenolpyruvate => UDP-N-acetylglucosamine enolpyruvate + Phosphate in the cytosol. Phosphoenolpyruvate:Udp-N-Acetyl-D-Glucosamine 1-Carboxyvinyl-Transferase (EC 2.5.1.7), encoded by mgg:MPLG2_1034 or nsr:NS506_07189 or sct:SCAT_4668.
- NADP + UDP-MurNAc <=> NADPH + H+ + UDP-N-acetylglucosamine enolpyruvate in the cytosol. UDP-N-acetylmuramate:NADP+ oxidoreductase (EC 1.1.1.158, 1.3.1.98), encoded by nsr:NS506_00177.
- UDP-MurNAc + NAD <=> NADH + H+ + UDP-N-acetylglucosamine enolpyruvate in the cytosol. UDP-N-acetylmuramate:NADP+ oxidoreductase (EC 1.1.1.158, 1.3.1.98), encoded by nsr:NS506_00177.
- GLUM + ATP <=> ADP + H+ + D-Glucosamine phosphate in the cytosol. Atp:D-Glucosamine 6-Phosphotransferase (EC 2.7.1.1, 2.7.1.8), encoded by nbr:O3I_032740.
- 2-acetamido-3-O-[(1R)-1-carboxylatoethyl]-2-deoxy-6-O-phosphonato-beta-D-glucopyranose + H2O <=> D-Lactate + N-Acetyl-D-glucosamine 6-phosphate in the cytosol. N-Acetylmuramate 6-Phosphate Hydro-Lyase (N-Acetyl-D-Glucosamine 6-Phosphate Forming) (EC 4.2.1.126), encoded by nbr:O3I_032760.
- N-Acetylmuramate + Protein N-pros-phosphohistidine <=> 2-acetamido-3-O-[(1R)-1-carboxylatoethyl]-2-deoxy-6-O-phosphonato-beta-D-glucopyranose + Protein histidine in the cytosol. Protein-N(pai)-phosphohistidine:sugar N(pai)-phosphotransferase (EC 2.7.1.69), encoded by nsr:NS506_04217.
- CDP-4-dehydro-3,6-dideoxy-D-glucose + H2O + NAD <=> CDP-4-dehydro-6-deoxy-D-glucose + NADH + H+ in the cytosol. CDP-4-dehydro-3,6-dideoxy-D-glucose:NAD+ 3-oxydoreductase (EC 1.17.1.1), encoded by afr:AFE_0860 or acu:Atc_1922 or adn:Alide_3615 or crz:D1345_04370 or atx:GCD22_01562.
- H2O + NADP + CDP-4-dehydro-3,6-dideoxy-D-glucose <=> NADPH + H+ + CDP-4-dehydro-6-deoxy-D-glucose in the cytosol. CDP-4-dehydro-3,6-dideoxy-D-glucose:NADP+ 3-oxydoreductase (EC 1.17.1.1), encoded by afr:AFE_0860 or acu:Atc_1922 or adn:Alide_3615 or crz:D1345_04370 or atx:GCD22_01562.
- UDP-L-Ara4O + L-Glutamate <=> UDP-L-Ara4N + 2-Oxoglutarate in the cytosol. rxn07474 (EC 2.6.1.87, 2.6.1.92), encoded by arg:QT11_C0001G0506 or pdr:H681_05050.
- UDP-L-arabinose <=> UDP-xylose in the cytosol. Udp-D-Xylose 4-Epimerase (EC 5.1.3.5), encoded by nod:FOH10_06265.
- UDP-L-Ara4FN + H+ + Undecaprenylphosphate <=> Undecaprenyl phosphate alpha-L-Ara4FN + UDP in the cytosol. Udp-4-Deoxy-4-Formamido-L-Arabinose:Undecaprenyl-Phosphate 4-Deoxy-4-Formamido-L-Arabinosyltransferase (EC 2.4.2.-, 2.7.8.30), encoded by nfa:NFA_19830.